Virion - Ebolavirus, Lyssavirus and Morbillivirus - Diuraphis noxia (Russian wheat aphid)
KEGG pathway dnx03265
Organism: Diuraphis noxia (Russian wheat aphid) (Eukaryotes > Animals > Insects > other Insecta)
Derived from the reference map by orthology, which does not show that the pathway is active here.
Class: Genetic Information Processing > Information processing in viruses

[Genes]
  Npc1a (107171159): Niemann-Pick C1 protein [K12385]
  Fas2 (107166286): fasciclin-2-like [K06491]
